Pathway: Pantothenate and CoA biosynthesis - Pseudomonas bijieensis
KEGG pathway pbz00770
Organism: Pseudomonas bijieensis (Prokaryotes > Bacteria > other Gammaproteobacteria > Pseudomonas)
The steps and any description are KEGG's general ones. This genome's genes are matched to them by orthology.
Class: Metabolism > Metabolism of cofactors and vitamins

[Coenzyme A biosynthesis, pantothenate => CoA (module M00120, complete in this genome)]
1. Pantothenate => D-4'-Phosphopantothenate. ATP + Pantothenate <=> ADP + D-4'-Phosphopantothenate (R03018, EC 2.7.1.33). Catalysed by type III pantothenate kinase: GN234_21290.
2. D-4'-Phosphopantothenate => (R)-4'-Phosphopantothenoyl-L-cysteine. CTP + D-4'-Phosphopantothenate + L-Cysteine <=> CMP + Diphosphate + (R)-4'-Phosphopantothenoyl-L-cysteine (R04231, EC 6.3.2.5). Catalysed by phosphopantothenoylcysteine decarboxylase / phosphopantothenate---cysteine ligase: coaBC (GN234_19085).
3. (R)-4'-Phosphopantothenoyl-L-cysteine => Pantetheine 4'-phosphate. (R)-4'-Phosphopantothenoyl-L-cysteine <=> Pantetheine 4'-phosphate + CO2 (R03269, EC 4.1.1.36). Catalysed by phosphopantothenoylcysteine decarboxylase / phosphopantothenate---cysteine ligase: coaBC.
4. Pantetheine 4'-phosphate <=> Dephospho-CoA. ATP + Pantetheine 4'-phosphate <=> Diphosphate + Dephospho-CoA (R03035, EC 2.7.7.3). Catalysed by pantetheine-phosphate adenylyltransferase: coaD (GN234_20025).
5. Dephospho-CoA => CoA. ATP + Dephospho-CoA <=> ADP + CoA (R00130, EC 2.7.1.24). Catalysed by dephospho-CoA kinase: GN234_22775.

[Pyrimidine degradation, uracil => beta-alanine, thymine => 3-aminoisobutanoate (module M00046, complete in this genome)]
1. Uracil <=> 5,6-Dihydrouracil. 5,6-Dihydrouracil + NAD+ <=> Uracil + NADH + H+ (R00977, EC 1.3.1.1). Catalysed by dihydropyrimidine dehydrogenase (NAD+) subunit PreT: GN234_06000; dihydropyrimidine dehydrogenase (NAD+) subunit PreA: preA (GN234_06005).
2. 5,6-Dihydrouracil => 3-Ureidopropionate. 5,6-Dihydrouracil + H2O <=> 3-Ureidopropionate (R02269, EC 3.5.2.2). Catalysed by dihydropyrimidinase: hydA (GN234_05995).
3. 3-Ureidopropionate => beta-Alanine. 3-Ureidopropionate + H2O <=> beta-Alanine + CO2 + Ammonia (R00905, EC 3.5.1.6). Catalysed by beta-ureidopropionase / N-carbamoyl-L-amino-acid hydrolase: GN234_05985.
4. New starting compound: Thymine => (R)-5,6-Dihydrothymine. (R)-5,6-Dihydrothymine + NAD+ <=> Thymine + NADH + H+ (R11026, EC 1.3.1.1). Catalysed by dihydropyrimidine dehydrogenase (NAD+) subunit PreT: GN234_06000; dihydropyrimidine dehydrogenase (NAD+) subunit PreA: preA.
5. (R)-5,6-Dihydrothymine => (R)-3-Ureidoisobutyrate. (R)-5,6-Dihydrothymine + H2O <=> (R)-3-Ureidoisobutyrate (R03055, EC 3.5.2.2). Catalysed by dihydropyrimidinase: hydA.
6. (R)-3-Ureidoisobutyrate => (R)-3-Amino-2-methylpropanoate. (R)-3-Ureidoisobutyrate + H2O <=> (R)-3-Amino-2-methylpropanoate + CO2 + Ammonia (R04666, EC 3.5.1.6). Catalysed by beta-ureidopropionase / N-carbamoyl-L-amino-acid hydrolase: GN234_05985.

[Pantothenate biosynthesis, 2-oxoisovalerate/spermine => pantothenate (module M00913, partly present)]
1. 3-Methyl-2-oxobutanoic acid => 2-Dehydropantoate. 5,10-Methylenetetrahydrofolate + 3-Methyl-2-oxobutanoic acid + H2O <=> Tetrahydrofolate + 2-Dehydropantoate (R01226, EC 2.1.2.11). Catalysed by 3-methyl-2-oxobutanoate hydroxymethyltransferase: panB (GN234_22835).
2. 2-Dehydropantoate <=> (R)-Pantoate. (R)-Pantoate + NADP+ <=> 2-Dehydropantoate + NADPH + H+ (R02472, EC 1.1.1.169). Catalysed by 2-dehydropantoate 2-reductase: GN234_09690, GN234_24695.
3. New starting compound: Spermine => 3-Aminopropanal. Reaction R09076. No gene is listed for this step.
4. 3-Aminopropanal => beta-Alanine. 3-Aminopropanal + NAD+ + H2O <=> beta-Alanine + NADH + H+ (R00904, EC 1.2.1.3). Catalysed by aldehyde dehydrogenase (NAD+): GN234_06735, GN234_28665, GN234_29385.
5. (R)-Pantoate + beta-Alanine => Pantothenate. Reaction R02473. No gene is listed for this step.

[Further reactions]
Pantetheine 4'-phosphate <=> Dephospho-CoA. Dephospho-CoA + H2O <=> Pantetheine 4'-phosphate + AMP (R03036, EC 3.6.1.9). Catalysed by nucleoside triphosphate diphosphatase: mazG (GN234_25720).
CoA + Apo-[acyl-carrier protein] => Acyl-carrier protein + Adenosine 3',5'-bisphosphate. CoA + Apo-[acyl-carrier protein] <=> Adenosine 3',5'-bisphosphate + Acyl-carrier protein (R01625, EC 2.7.8.7). Catalysed by enterobactin synthetase component D / holo-[acyl-carrier protein] synthase: GN234_25605.
Acyl-carrier protein => Pantetheine 4'-phosphate + Apo-[acyl-carrier protein]. Acyl-carrier protein + H2O <=> Pantetheine 4'-phosphate + Apo-[acyl-carrier protein] (R01623, EC 3.1.4.14). Catalysed by acyl carrier protein phosphodiesterase: GN234_11465.
Pyruvate => (S)-2-Acetolactate. (S)-2-Acetolactate + CO2 <=> 2 Pyruvate (R00226, EC 2.2.1.6). Catalysed by acetolactate synthase I/II/III large subunit: GN234_00620, GN234_10440, GN234_22945, GN234_24470; acetolactate synthase I/III small subunit: ilvN (GN234_22950).
(S)-2-Acetolactate => (R)-2,3-Dihydroxy-3-methylbutanoate. (R)-2,3-Dihydroxy-3-methylbutanoate + NADP+ <=> (S)-2-Acetolactate + NADPH + H+ (R04439, EC 1.1.1.86). Catalysed by ketol-acid reductoisomerase: ilvC (GN234_22955).
(R)-2,3-Dihydroxy-3-methylbutanoate => 3-Methyl-2-oxobutanoic acid. (R)-2,3-Dihydroxy-3-methylbutanoate <=> 3-Methyl-2-oxobutanoic acid + H2O (R04441, EC 4.2.1.9). Catalysed by dihydroxy-acid dehydratase: GN234_07050, ilvD (GN234_19990).
Pantetheine => Pantetheine 4'-phosphate. ATP + Pantetheine <=> ADP + Pantetheine 4'-phosphate (R02971, EC 2.7.1.33). Catalysed by type III pantothenate kinase: GN234_21290.
N-((R)-Pantothenoyl)-L-cysteine => (R)-4'-Phosphopantothenoyl-L-cysteine. ATP + N-((R)-Pantothenoyl)-L-cysteine <=> ADP + (R)-4'-Phosphopantothenoyl-L-cysteine (R04391, EC 2.7.1.33). Catalysed by type III pantothenate kinase: GN234_21290.

[Compounds on the reference map, across all species]
CoA; Pyruvate; L-Aspartate; Adenosine 3',5'-bisphosphate; L-Cysteine; beta-Alanine; Uracil; 3-Methyl-2-oxobutanoic acid; L-Valine; Acyl-carrier protein; 5,6-Dihydrouracil; (R)-Pantoate; Spermine; Pantetheine; Pantothenate; Dephospho-CoA; 2-Dehydropantoate; (R)-4-Dehydropantoate; (R)-3,3-Dimethylmalate; Pantetheine 4'-phosphate; 3-Ureidopropionate; D-4'-Phosphopantothenate; Apo-[acyl-carrier protein]; N-((R)-Pantothenoyl)-L-cysteine; (R)-2,3-Dihydroxy-3-methylbutanoate; (R)-4'-Phosphopantothenoyl-L-cysteine; 3-Aminopropanal; Pantothenol; (S)-2-Acetolactate; (R)-4-Phosphopantoate

[Modules complete in this genome]
Pyrimidine degradation, uracil => beta-alanine, thymine => 3-aminoisobutanoate (M00046)
Coenzyme A biosynthesis, pantothenate => CoA (M00120)

[Related pathways]
Glycolysis / Gluconeogenesis; Pyrimidine metabolism; Alanine, aspartate and glutamate metabolism; Cysteine and methionine metabolism; Arginine and proline metabolism; beta-Alanine metabolism; Propanoate metabolism
